alpha-Linolenic acid metabolism - Larus michahellis (yellow-legged gull)
KEGG pathway lmic00592
Organism: Larus michahellis (yellow-legged gull) (Eukaryotes > Animals > Birds > other Neoaves)
Projected from a reference pathway through KEGG orthologs, so not all of it need apply to this organism.
Only part of this genome's gene assignments is listed here.
Class: Metabolism > Lipid metabolism

## Reactions
* OPC8-CoA => trans-2-Enoyl-OPC8-CoA. OPC8-CoA + FAD <=> trans-2-Enoyl-OPC8-CoA + FADH2 (R07888, EC 1.3.3.6). Catalysed by acyl-CoA oxidase: ACOX3 (141743408), ACOX1 (141751291).
* 3-Oxo-OPC8-CoA => OPC6-CoA. OPC6-CoA + Acetyl-CoA <=> CoA + 3-Oxo-OPC8-CoA (R07891, EC 2.3.1.16). Catalysed by acetyl-CoA acyltransferase 1: ACAA1 (141738588).
* OPC6-CoA => trans-2-Enoyl-OPC6-CoA. OPC6-CoA + FAD <=> trans-2-Enoyl-OPC6-CoA + FADH2 (R07892, EC 1.3.3.6). Catalysed by acyl-CoA oxidase: ACOX3, ACOX1.
* 3-Oxo-OPC6-CoA => OPC4-CoA. OPC4-CoA + Acetyl-CoA <=> CoA + 3-Oxo-OPC6-CoA (R07895, EC 2.3.1.16). Catalysed by acetyl-CoA acyltransferase 1: ACAA1.
* OPC4-CoA => trans-2-Enoyl-OPC4-CoA. OPC4-CoA + FAD <=> trans-2-Enoyl-OPC4-CoA + FADH2 (R07896, EC 1.3.3.6). Catalysed by acyl-CoA oxidase: ACOX3, ACOX1.
* 3-Oxo-OPC4-CoA => (+)-7-Isojasmonic acid CoA. (+)-7-Isojasmonic acid CoA + Acetyl-CoA <=> CoA + 3-Oxo-OPC4-CoA (R07899, EC 2.3.1.16). Catalysed by acetyl-CoA acyltransferase 1: ACAA1.
* (9Z,12Z,15Z)-Octadecatrienoic acid => Stearidonic acid. (9Z,12Z,15Z)-Octadecatrienoic acid + Reduced acceptor + Oxygen <=> Stearidonic acid + Acceptor + 2 H2O (R07861, EC 1.14.19.-). Catalysed by acyl-CoA 6-desaturase (Delta-6 desaturase): 141742895.
* Phosphatidylcholine => (9Z,12Z,15Z)-Octadecatrienoic acid. Phosphatidylcholine + H2O <=> 1-Acyl-sn-glycero-3-phosphocholine + (9Z,12Z,15Z)-Octadecatrienoic acid (R07859, EC 3.1.1.4). Catalysed by secretory phospholipase A2: 141732046, 141732047, 141732048, 141737834, PLA2G12A (141744084), PLA2G12B (141744654), PROCA1 (141746497), 141747627, PLA2G3 (141750752), PLA2G1B (141750781); phospholipase B1, membrane-associated: PLB1 (141740658); cytosolic phospholipase A2: 141741582, 141741583; calcium-independent phospholipase A2: PLA2G6 (141740448).
